# Vesicle trafficking > exocytic trafficking > Exocyst complex > component SEC3

Organism: Magnolia biondii
Source: MapMan bin assignment (PLAZA 5.0)

Genes assigned to this bin (4):
MBI04_g37463_MAGBIO, MBI13_g04790_MAGBIO, MBI16_g36197_MAGBIO, MBI19_g06118_MAGBIO

Identifier: 22.5.1.2
Parent bin: Vesicle trafficking > exocytic trafficking > Exocyst complex
